Lipoprotein biosynthesis (N-acyl transfer) in Epilithonimonas hominis

Class: Protein modification. Proteins placed by automatic annotation (unreviewed entries).

Member: apolipoprotein N-acyltransferase (EC 2.3.1.269). Genes: lnt (SAMN05421793_12037, A0A1H6KB12)
  N-terminal S-1,2-diacyl-sn-glyceryl-L-cysteinyl-[lipoprotein] + a glycerophospholipid = N-acyl-S-1,2-diacyl-sn-glyceryl-L-cysteinyl-[lipoprotein] + a 2-acyl-sn-glycero-3-phospholipid + H(+) [RHEA:48228]
